Biotin biosynthesis in Chryseobacterium artocarpi

Class: Cofactor biosynthesis. Proteins placed by automatic annotation (unreviewed entries).

Sub-pathway: 7,8-diaminononanoate from 8-amino-7-oxononanoate (SAM route)
Step 1 of 1: adenosylmethionine--8-amino-7-oxononanoate transaminase (EC 2.6.1.62). Genes: bioA (BBI01_08635, A0A1B8ZKS0)
  (8S)-8-amino-7-oxononanoate + S-adenosyl-L-methionine = S-adenosyl-4-methylsulfanyl-2-oxobutanoate + (7R,8S)-7,8-diammoniononanoate [RHEA:16861]

Sub-pathway: biotin from 7,8-diaminononanoate
Step 1 of 2: dethiobiotin synthase (EC 6.3.3.3). Genes: bioD (BBI01_08645, A0A1B8ZKS4)
  (7R,8S)-7,8-diammoniononanoate + CO2 + ATP = (4R,5S)-dethiobiotin + ADP + phosphate + 3 H(+) [RHEA:15805]
  (7R,8S)-8-amino-7-(carboxyamino)nonanoate + ATP = (4R,5S)-dethiobiotin + ADP + phosphate + H(+) [RHEA:63684]
Step 2 of 2: biotin synthase (EC 2.8.1.6). Genes: bioB (BBI01_08640, A0A1B8ZKR7)
  (4R,5S)-dethiobiotin + (sulfur carrier)-SH + 2 reduced [2Fe-2S]-[ferredoxin] + 2 S-adenosyl-L-methionine = (sulfur carrier)-H + biotin + 2 5'-deoxyadenosine + 2 L-methionine + 2 oxidized [2Fe-2S]-[ferredoxin] [RHEA:22060]
